Organism: Ehrlichia sennetsu str. Miyayama. Proteins placed by automatic annotation (unreviewed entries).

Sub-pathway: menaquinol from 1,4-dihydroxy-2-naphthoate
Step 2 of 2: demethylmenaquinone methyltransferase (EC 2.1.1.163); 2-methoxy-6-polyprenyl-1,4-benzoquinol methylase (EC 2.1.1.201). Genes: ubiE (NSE_0950, Q2GCI2)
  a 2-demethylmenaquinol + S-adenosyl-L-methionine = a menaquinol + S-adenosyl-L-homocysteine + H(+) [RHEA:42640]
  a 2-methoxy-6-(all-trans-polyprenyl)benzene-1,4-diol + S-adenosyl-L-methionine = a 5-methoxy-2-methyl-3-(all-trans-polyprenyl)benzene-1,4-diol + S-adenosyl-L-homocysteine + H(+) [RHEA:28286]

Pathway: menaquinone biosynthesis (quinol/quinone metabolism) in Ehrlichia sennetsu str. Miyayama.
